Organism: Aquabacterium lacunae. Proteins placed by automatic annotation (unreviewed entries).

Sub-pathway: (S)-tetrahydrodipicolinate from L-aspartate
Step 1 of 4: aspartate kinase (EC 2.7.2.4). Genes: EYS42_13995 (A0A4Q9H303)
  L-aspartate + ATP = 4-phospho-L-aspartate + ADP [RHEA:23776]
Step 2 of 4: aspartate-semialdehyde dehydrogenase (EC 1.2.1.11). Genes: asd (EYS42_06810, A0A4Q9H0P7)
  L-aspartate 4-semialdehyde + phosphate + NADP(+) = 4-phospho-L-aspartate + NADPH + H(+) [RHEA:24284]
Step 3 of 4: 4-hydroxy-tetrahydrodipicolinate synthase (EC 4.3.3.7). Genes: dapA (EYS42_00310, A0A4Q9H5X7)
  L-aspartate 4-semialdehyde + pyruvate = (2S,4S)-4-hydroxy-2,3,4,5-tetrahydrodipicolinate + H2O + H(+) [RHEA:34171]
Step 4 of 4: 4-hydroxy-tetrahydrodipicolinate reductase (EC 1.17.1.8). Genes: dapB (EYS42_08665, A0A4Q9GZS2)
  (S)-2,3,4,5-tetrahydrodipicolinate + NAD(+) + H2O = (2S,4S)-4-hydroxy-2,3,4,5-tetrahydrodipicolinate + NADH + H(+) [RHEA:35323]
  (S)-2,3,4,5-tetrahydrodipicolinate + NADP(+) + H2O = (2S,4S)-4-hydroxy-2,3,4,5-tetrahydrodipicolinate + NADPH + H(+) [RHEA:35331]

Sub-pathway: LL-2,6-diaminopimelate from (S)-tetrahydrodipicolinate (succinylase route)
Step 1 of 3: 2,3,4,5-tetrahydropyridine-2,6-dicarboxylate N-succinyltransferase (EC 2.3.1.117). Genes: dapD (EYS42_14145, A0A4Q9GZR1)
  (S)-2,3,4,5-tetrahydrodipicolinate + succinyl-CoA + H2O = (S)-2-succinylamino-6-oxoheptanedioate + CoA [RHEA:17325]
Step 3 of 3: succinyl-diaminopimelate desuccinylase (EC 3.5.1.18). Genes: dapE (EYS42_14135, A0A4Q9GVN1)
  N-succinyl-(2S,6S)-2,6-diaminopimelate + H2O = (2S,6S)-2,6-diaminopimelate + succinate [RHEA:22608]

Sub-pathway: DL-2,6-diaminopimelate from LL-2,6-diaminopimelate
Step 1 of 1: diaminopimelate epimerase (EC 5.1.1.7). Genes: dapF (EYS42_14925, A0A4V2JFC7)
  (2S,6S)-2,6-diaminopimelate = meso-2,6-diaminopimelate [RHEA:15393]

Sub-pathway: L-lysine from DL-2,6-diaminopimelate
Step 1 of 1: diaminopimelate decarboxylase (EC 4.1.1.20). Genes: lysA (EYS42_02420, A0A4Q9H671)
  meso-2,6-diaminopimelate + H(+) = L-lysine + CO2 [RHEA:15101]

Pathway: L-lysine biosynthesis via DAP pathway (amino-acid biosynthesis) in Aquabacterium lacunae.
